Pathway: Cyanoamino acid metabolism - Streptococcus alactolyticus
KEGG pathway sacy00460
Organism: Streptococcus alactolyticus (Prokaryotes > Bacteria > Bacilli > Streptococcus)
Projected from a reference pathway through KEGG orthologs, so not all of it need apply to this organism.
Class: Metabolism > Metabolism of other amino acids

Reactions
* L-Aspartate => L-Asparagine. ATP + L-Aspartate + Ammonia <=> AMP + Diphosphate + L-Asparagine (R00483, EC 6.3.1.1). Catalysed by aspartate--ammonia ligase: asnA (O6R09_02365).
* L-Asparagine => L-Aspartate. L-Asparagine + H2O <=> L-Aspartate + Ammonia (R00485, EC 3.5.1.1). Catalysed by L-asparaginase: O6R09_07740.
* Glycine <=> L-Serine. 5,10-Methylenetetrahydrofolate + Glycine + H2O <=> Tetrahydrofolate + L-Serine (R00945, EC 2.1.2.1). Catalysed by glycine hydroxymethyltransferase: O6R09_04595.
